L-phenylalanine degradation in Streptomyces davaonensis JCM 4913

Class: Amino-acid degradation. Proteins placed by automatic annotation (unreviewed entries).

Sub-pathway: acetoacetate and fumarate from L-phenylalanine
Step 4 of 6: homogentisate 1,2-dioxygenase (EC 1.13.11.5). Genes: hmgA1 (BN159_6850, K4RE11)
  homogentisate + O2 = 4-maleylacetoacetate + H(+) [RHEA:15449]

Not placed at a step:
Other members. Genes: BN159_3799 (K4R4A6)
